L-lysine biosynthesis via DAP pathway in Sulfuriroseicoccus oceanibius

Class: Amino-acid biosynthesis. Proteins placed by automatic annotation (unreviewed entries).

Sub-pathway: (S)-tetrahydrodipicolinate from L-aspartate
Step 1 of 4: aspartate kinase (EC 2.7.2.4). Genes: G3M56_010660 (A0A6B3L9R0)
  L-aspartate + ATP = 4-phospho-L-aspartate + ADP [RHEA:23776]
Step 2 of 4: aspartate-semialdehyde dehydrogenase (EC 1.2.1.11). Genes: asd (G3M56_013145, A0A6B3LCT4)
  L-aspartate 4-semialdehyde + phosphate + NADP(+) = 4-phospho-L-aspartate + NADPH + H(+) [RHEA:24284]
Step 3 of 4: 4-hydroxy-tetrahydrodipicolinate synthase (EC 4.3.3.7). Genes: dapA (G3M56_009055, A0A6B3LBM0)
  L-aspartate 4-semialdehyde + pyruvate = (2S,4S)-4-hydroxy-2,3,4,5-tetrahydrodipicolinate + H2O + H(+) [RHEA:34171]
Step 4 of 4: 4-hydroxy-tetrahydrodipicolinate reductase (EC 1.17.1.8). Genes: dapB (G3M56_009060, A0A6B3L4L8)
  (S)-2,3,4,5-tetrahydrodipicolinate + NAD(+) + H2O = (2S,4S)-4-hydroxy-2,3,4,5-tetrahydrodipicolinate + NADH + H(+) [RHEA:35323]
  (S)-2,3,4,5-tetrahydrodipicolinate + NADP(+) + H2O = (2S,4S)-4-hydroxy-2,3,4,5-tetrahydrodipicolinate + NADPH + H(+) [RHEA:35331]

Sub-pathway: LL-2,6-diaminopimelate from (S)-tetrahydrodipicolinate (aminotransferase route)
Step 1 of 1: LL-diaminopimelate aminotransferase (EC 2.6.1.83). Genes: G3M56_012455 (A0A6B3LCE8)
  (2S,6S)-2,6-diaminopimelate + 2-oxoglutarate = (S)-2,3,4,5-tetrahydrodipicolinate + L-glutamate + H2O + H(+) [RHEA:23988]

Sub-pathway: DL-2,6-diaminopimelate from LL-2,6-diaminopimelate
Step 1 of 1: diaminopimelate epimerase (EC 5.1.1.7). Genes: dapF (G3M56_008240, A0A6B3L8U0)
  (2S,6S)-2,6-diaminopimelate = meso-2,6-diaminopimelate [RHEA:15393]

Sub-pathway: L-lysine from DL-2,6-diaminopimelate
Step 1 of 1: diaminopimelate decarboxylase (EC 4.1.1.20). Genes: lysA (G3M56_004940, A0A6B3LC10)
  meso-2,6-diaminopimelate + H(+) = L-lysine + CO2 [RHEA:15101]
